Organism: Gossypium arboreum
Source: PlantGSEA

Genes (7):
- Cotton_A_10765
- Cotton_A_11401
- Cotton_A_17925
- Cotton_A_18835
- Cotton_A_20795
- Cotton_A_21680
- Cotton_A_29617

Gene set: LEUCINE_RICH_REPEAT_RECEPTOR_KINASE_I_&_UNKNOWN_RECEPTOR_KINASE_I_PPC:1.3.3
PPC:1.3.3 Leucine Rich Repeat Receptor Kinase I & Unknown Receptor Kinase I
